EMBL GEMs Ideonella sakaiensis 201 F6: genome-scale metabolic model of Ideonella sakaiensis 201 F6
Built automatically with CarveMe from the RefSeq genome (Machado et al. 2018, PMID 30192979).

The model has 1911 reactions, 1343 metabolites and 1019 genes. Metabolites by compartment: cytosol 922, periplasm 261, extracellular space 160.
The model file names no subsystems; reactions are grouped by the subsystem or pathway that their identifiers have in BiGG, VMH, KEGG or MetaCyc, so a group may be only a fragment of its pathway.

Subsystems (reactions, genes):
- Glycerophospholipid metabolism: 198, 25
- Transport, Inner Membrane: 167, 108
- Exchange and demand reactions: 161, 0
- Cofactor and Prosthetic Group Biosynthesis: 131, 125
- Cell Envelope Biosynthesis: 119, 46
- Alternate Carbon Metabolism: 110, 92
- Nucleotide Salvage Pathway: 103, 68
- Transport, Outer Membrane Porin: 92, 5
- Transport: 56, 60
- Membrane Lipid Metabolism: 54, 44
- Lipopolysaccharide Biosynthesis / Recycling: 40, 30
- Inorganic Ion Transport and Metabolism: 39, 37
- Arginine and proline metabolism: 38, 37
- Murein Recycling: 32, 28
- Oxidative Phosphorylation: 30, 44
- Transport, Outer Membrane: 26, 8
- Purine and Pyrimidine Biosynthesis: 26, 25
- PHAs Metabolism: 24, 2
- Transport, extracellular: 23, 16
- Glycolysis / Gluconeogenesis: 23, 29
- Aromatic Compounds Degradation, B Ketoadipate pathway: 20, 17
- Tyrosine, Tryptophan, and Phenylalanine Metabolism: 19, 23
- Valine, leucine, and isoleucine metabolism: 18, 22
- Lysine metabolism: 17, 9
- Methionine Metabolism: 16, 15
- Folate Metabolism: 15, 17
- Histidine metabolism: 15, 18
- Cysteine Metabolism: 14, 22
- Reactions with no subsystem: 13, 11
- Threonine and Lysine Metabolism: 13, 21
- Pyruvate metabolism: 11, 14
- Citric Acid Cycle: 11, 16
- Pentose phosphate pathway: 11, 13
- Murein Biosynthesis: 11, 9
- Alanine and Aspartate Metabolism: 9, 10
- Carbohydrates and related molecules: 9, 7
- Glycine and Serine Metabolism: 9, 16
- Anaplerotic Reactions: 7, 9
- Tyrosine metabolism: 6, 6
- Aromatic Compound degradation: 6, 5
- Lipids: 6, 6
- Glutamate metabolism: 6, 8
- Nucleotides and nucleic acids: 5, 2
- Nitrogen metabolism: 5, 5
- Amino acids and related molecules: 5, 2
- Central Metabolism: 5, 6
- NAD Metabolism: 5, 4
- 4 hydroxyphenylacetate catabolism: 4, 2
- Methylglyoxal Metabolism: 4, 5
- Valine, leucine and isoleucine degradation: 4, 5
- Glycolysis: 3, 1
- Fatty Acid Degradation: 3, 7
- Vitamins and Cofactor Biosynthesis: 3, 3
- TCA cycle: 3, 4
- Sulfur metabolism: 3, 4
- Nucleotides: 3, 4
- Putative Transporters: 3, 0
- Pyrimidine metabolism: 3, 2
- Polyprenyl Metabolism: 3, 2
- Fatty acid activation: 3, 4
- Energy Metabolism: 3, 5
- Glyoxylate Metabolism: 3, 3
- Glycine, serine, alanine, and threonine metabolism: 3, 3
- Mannan Metabolism: 3, 1
- Butanoate metabolism: 2, 2
- Propanoate metabolism: 2, 3
- Purine synthesis: 2, 1
- Glycerolipid metabolism: 2, 3
- Redox Metabolism: 2, 2
- Glycine, serine and threonine metabolism: 2, 2
- Alternate Carbon and Nitrogen source, Amines and Polyamines Metabolism: 2, 2
- Other Amino Acid Metabolism: 2, 4
- Transport, ABC system: 2, 5
- cyanophycin metabolism: 2, 1
- Folate biosynthesis: 2, 1
- Riboflavin metabolism: 2, 3
- Fructose and mannose metabolism: 2, 2
- Glyoxylate and dicarboxylate metabolism: 2, 6
- Calvin cycle/Pentose phosphate pathway: 2, 1
- Glutathione metabolism: 2, 2
- Membrane bioenergetics: 2, 1
- Biomass and maintenance functions: 2, 4
- Gluconeogenesis: 2, 2
- Respiration: 2, 2
- Benzoate degradation: 1, 2
- Urea cycle and metabolism of amino groups: 1, 1
- Aminosugars metabolism: 1, 0
- Coenzymes and prosthetic groups: 1, 0
- Purine metabolism (De novo): 1, 2
- IMP Biosynthesis: 1, 2
- Stickland Reaction: 1, 1
- Phenylalanine, tyrosine and tryptophan biosynthesis: 1, 0
- Other function: 1, 1
- Phenylacetyl-CoA pathway: 1, 3
- Pyrimidine catabolism: 1, 1
- Methane metabolism: 1, 7
- Wood Ljungadhl Pathway: 1, 1
- Photosynthesis: 1, 0
- One carbon pool by folate: 1, 0
- Membrane Metabolism: 1, 0
- Terpenoid backbone biosynthesis: 1, 1
- Channel-type facilitator: 1, 5
- Laminarine Metabolism: 1, 1
- Starch and sucrose metabolism: 1, 3
- Nucleotide Metabolism: 1, 1
- 1 2 Propanediol Catabolism: 1, 1
- Inositol Metabolism: 1, 1
- Other: 1, 0
- Amino Acid Metabolism: 1, 2
- Phenylalanine metabolism: 1, 0
- Fatty Acid Metabolism: 1, 0
- Carbon fixation: 1, 2
- PEP-dependent transporter: 1, 0
- Cofactor Metabolism: 1, 0
- Alanine, aspartate and glutamate metabolism: 1, 1
- Oxidoreduction of electron transfer metabolites: 1, 1
- SUCC transport: 1, 1
- SUC transport: 1, 0
- Cofactor and Prosthetic Group Metabolism: 1, 3
- ATP-driven transport: 1, 5
- Tryptophan metabolism: 1, 4
- UREA CYCLE: 1, 7

Biomass reaction Biomass reaction: 0.000215957 10-Formyltetrahydrofolate + 0.497466 L-Alanine + 0.000215957 S-Adenosyl-L-methionine + 0.286451 L-Arginine + 0.233442 L-Asparagine + 0.233442 L-Aspartate + 52.4155 ATP + 0.00504062 Calcium + 0.00504062 Chloride + 0.000557809 Coenzyme A + 9.68419e-05 Co2+ + 0.129292 CTP + 0.000686609 Cu2+ + 0.0886878 L-Cysteine + 0.0253397 DATP + 0.0261638 DCTP + 0.0261638 DGTP + 0.0253397 DTTP + 0.000215957 Flavin adenine dinucleotide oxidized + 0.00650293 Fe2+ + 0.00756142 Fe3+ + 0.254849 L-Glutamine + 0.254849 L-Glutamate + 0.59329 Glycine + 0.208303 GTP + 47.0666 H2O + 0.0917461 L-Histidine + 0.281354 L-Isoleucine + 0.189029 Potassium + 0.436303 L-Leucine + 0.332324 L-Lysine + 0.148832 L-Methionine + 0.00840103 Magnesium + 0.000215957 5,10-Methylenetetrahydrofolate + 0.000669178 Mn2+ + 9.68419e-05 Menaquinol 8 + 0.00177318 Nicotinamide adenine dinucleotide + 0.000432883 Nicotinamide adenine dinucleotide phosphate + 0.179414 L-Phenylalanine + 0.214074 L-Proline + 0.000215957 Pyridoxal 5'-phosphate + 0.000215957 Riboflavin + 0.208977 L-Serine + 0.004201 Sulfate + 0.000215957 5,6,7,8-Tetrahydrofolate + 0.000215957 Thiamine diphosphate + 0.245675 L-Threonine + 0.0550478 L-Tryptophan + 0.133541 L-Tyrosine + 0.0968419 Undecaprenyl-diphospho-N-acetylmuramoyl-(N-acetylglucosamine)-L-ala-D-glu-meso-2,6-diaminopimeloyl-D-ala-D-ala + 0.139553 UTP + 0.409798 L-Valine + 0.000330231 Zinc => 52.2462 ADP + 52.2462 H+ + 52.242 Phosphate + 0.749462 Diphosphate